Organism: Tarenaya hassleriana
Source: MapMan bin assignment (PLAZA 5.0)

Genes assigned to this bin (12):
THA.LOC104801632 THA.LOC104802648 THA.LOC104802649 THA.LOC104803096 THA.LOC104808963 THA.LOC104810183 THA.LOC104810184 THA.LOC104816708 THA.LOC104817105 THA.LOC104820282 THA.LOC104825373 THA.LOC104825839

MapMan bin: Cell wall organisation > pectin > homogalacturonan > modification and degradation > pectin methylesterase inhibitor
Identifier: 21.3.1.2.2
Parent bin: Cell wall organisation > pectin > homogalacturonan > modification and degradation
